Gut microbiome atlas model msp_1479: Starch and sucrose metabolism
Organism: unclassified Clostridium (metagenomic species pangenome msp_1479)
19 reactions.
The model file names no subsystems; reactions are grouped by the subsystem or pathway that their identifiers have in BiGG, VMH, KEGG or MetaCyc, so a group may be only a fragment of its pathway.

1. beta-D-Glucoside glucohydrolase, EC 3.2.1.21
   H2O + CELB -> 2 beta-D-Glucose  (cytosol)

2. 1,4-beta-D-Glucan glucohydrolase, EC 3.2.1.74, 3.2.1.21
   H2O + CELB -> 2 D-Glucose  (cytosol)

3. Amylomaltase (maltotriose), EC 2.4.1.25
   Maltose + Amylotriose <-> D-Glucose + Maltotetraose  (cytosol)

4. Amylomaltase (maltotetraose), EC 2.4.1.25
   Maltose + Maltotetraose <-> D-Glucose + Maltopentaose  (cytosol)

5. Amylomaltase (maltopentaose), EC 2.4.1.25
   Maltose + Maltopentaose <-> D-Glucose + Maltohexaose  (cytosol)

6. beta-D-Glucose 1-phosphate 1,6-phosphomutase, EC 5.4.2.6
   beta-D-Glucose 1-phosphate <-> beta-D-Glucose 6-phosphate  (cytosol)

7. Protein-N(pai)-phosphohistidine:sugar N(pai)-phosphotransferase, EC 2.7.1.69
   H+ + Sucrose + Protein N-pros-phosphohistidine -> 6-Phosphosucrose + Protein histidine  (cytosol)

8. Sucrose 6-phosphate fructohydrolase, EC 3.2.1.26
   H2O + 6-Phosphosucrose -> D-glucose-6-phosphate + D-Fructose  (cytosol)

9. Dextrin 6-alpha-D-glucanohydrolase, EC 3.2.1.33
   H2O + Starch -> D-Glucose + Amylose  (cytosol)

10. 1,4-alpha-D-Glucan:orthophosphate alpha-D-glucosyltransferase, EC 2.4.1.1
   Phosphate + H+ + Starch <-> Glucose-1-phosphate + Amylose  (cytosol)

11. ATP:alpha-D-glucose-1-phosphate adenyltransferase, EC 2.7.7.27
   ATP + Glucose-1-phosphate <-> PPi + ADPglucose  (cytosol)

12. Cyclomaltodextrin dextrin-hydrolase (decyclizing), EC 3.2.1.54
   H2O + Cyclomaltodextrin -> Maltodextrin  (cytosol)

13. D-Glucoside glucohydrolase, EC 3.2.1.21
   H2O + D-Glucoside -> D-Glucose + ROH  (cytosol)

14. rxn11965, EC 2.7.1.69
   H+ + TRHL + Protein N-pros-phosphohistidine -> Trehalose 6-phosphate + Protein histidine  (cytosol)

15. alpha,alpha-Trehalose-6-phosphate phosphoglucohydrolase, EC 3.2.1.122, 3.2.1.93
   H2O + Trehalose 6-phosphate -> D-Glucose + D-glucose-6-phosphate  (cytosol)

16. 1,4-alpha-D-Glucan maltohydrolase, EC 3.2.1.2
   Starch -> 4 D-Glucose + Maltose  (cytosol)

17. alpha-D-Glucoside glucohydrolase, EC 3.2.1.20
   H2O + Maltose -> 2 D-Glucose  (cytosol)

18. Protein-N(pai)-phosphohistidine:sugar N(pai)-phosphotransferase, EC 2.7.1.69
   H+ + Maltose + Protein N-pros-phosphohistidine -> maltose-6-phosphate + Protein histidine  (cytosol)

19. Maltose-6'-phosphate 6-phosphoglucohydrolase, EC 3.2.1.122
   H2O + maltose-6-phosphate -> D-Glucose + D-glucose-6-phosphate  (cytosol)